L-valine degradation in Myripristis murdjan

Class: Amino-acid degradation. Proteins placed by automatic annotation (unreviewed entries).

Member: 3-hydroxyisobutyrate dehydrogenase (EC 1.1.1.31). Genes: hibadha (A0A667WCC0), hibadhb (A0A667ZK78)
  3-hydroxy-2-methylpropanoate + NAD(+) = 2-methyl-3-oxopropanoate + NADH + H(+) [RHEA:17681]
Member: 3-hydroxyisobutyryl-CoA hydrolase (EC 3.1.2.4). Genes: hibch (A0A667ZW22)
  3-hydroxy-2-methylpropanoyl-CoA + H2O = 3-hydroxy-2-methylpropanoate + CoA + H(+) [RHEA:20888]
